# Protein homeostasis > autophagy > nucleation complexes > phosphatidylinositol 3-kinase component VPS34/PI3K

Organism: Fragaria vesca
Source: MapMan bin assignment (PLAZA 5.0)

Genes assigned to this bin (1):
- FvH4_4g34140

Identifier: 19.3.2.1
Parent bin: Protein homeostasis > autophagy > nucleation complexes
